# Degradation of flavonoids - Companilactobacillus futsaii
KEGG pathway lft00946
Organism: Companilactobacillus futsaii (Prokaryotes > Bacteria > Bacilli > Companilactobacillus)
Projected from a reference pathway through KEGG orthologs, so not all of it need apply to this organism.
Class: Metabolism > Biosynthesis of other secondary metabolites

[Reactions]
* Daidzin => Daidzein. Daidzin + H2O <=> Daidzein + beta-D-Glucose (R13051, EC 3.2.1.21). Catalysed by beta-glucosidase: FG051_08565.
* Genistin => Genistein. Genistin + H2O <=> Genistein + beta-D-Glucose (R13052, EC 3.2.1.21). Catalysed by beta-glucosidase: FG051_08565.
* Isoquercitrin => Quercetin. Isoquercitrin + H2O <=> Quercetin + beta-D-Glucose (R13065, EC 3.2.1.21). Catalysed by beta-glucosidase: FG051_08565.
* Naringenin 7-O-beta-D-glucoside => Naringenin. Naringenin 7-O-beta-D-glucoside + H2O <=> Naringenin + beta-D-Glucose (R13081, EC 3.2.1.21). Catalysed by beta-glucosidase: FG051_08565.
